eugenol and isoeugenol biosynthesis

Organism: Camptotheca acuminata
Source: CacuminataCyc enzyme list, placed on PMN pathways by enzyme name (computationally predicted pathway/genome database)

Steps:
1. coniferyl alcohol + acetyl-CoA => coniferyl acetate + coenzyme A (EC 2.3.1.224; RXN-9244)
   enzyme: coniferyl alcohol acetyltransferase, encoded by CACGENE26567, CACGENE26569, CACGENE13960, CACGENE18478, CACGENE20006, CACGENE20724, CACGENE20725, CACGENE21876
2. coniferyl acetate + NADPH => isoeugenol + acetate + NADP+ (EC 1.1.1.319; RXN-9246)
   enzyme: Cb-isoeugenol synthase, encoded by CACGENE15252
3. coniferyl acetate + NADPH => eugenol + acetate + NADP+ (EC 1.1.1.318; RXN-9245)
   enzyme: Eugenol synthase, encoded by CACGENE08959, CACGENE12289, CACGENE12290, CACGENE12294, CACGENE12298, CACGENE15304, CACGENE15389, CACGENE22063
   enzyme: eugenol synthase, encoded by CACGENE12300, CACGENE15388, CACGENE01132, CACGENE21278, CACGENE21279
   follows step 1

Genes (22): CACGENE26567, CACGENE26569, CACGENE13960, CACGENE18478, CACGENE20006, CACGENE20724, CACGENE20725, CACGENE21876, CACGENE15252, CACGENE08959, CACGENE12289, CACGENE12290, CACGENE12294, CACGENE12298, CACGENE12300, CACGENE15304, CACGENE15388, CACGENE15389, CACGENE01132, CACGENE21278, CACGENE21279, CACGENE22063

Identifier: PWY-5859
Pathway class: Cinnamate Biosynthesis
Linked pathways: coniferyl alcohol -> phenylpropanoid biosynthesis
Evidence in the reference record: computational

Summary (from the reference record of this pathway):
Eugenol and isoeugenol are scent volatiles of the phenylpropene type that plants emit as attractants and in defense. The phenylpropenes have a phenyl ring with a propenyl side chain derived from coumaryl, coniferyl and sinapyl alcohol which precursors of the lignin biosynthetic pathway [PMID 17912370]. Eugenol has been in the forefront of the spice trade since ancient times, the food-preserving and analgesic properties of eugenol-rich clove has led discoveries of new nations and trade routes. The characteristic scent of basil plant is due to the volatile eugenol, produced by the enzyme eugenol synthase [PMID 17912370]. The antimicrobial properties of neutrophils are shown to be inhibited by eugenol [PMID 18215676]. Different plants emit them in combinations of varying amounts which imparts the distinctive aromas of flowers, in Clarkia the flowers emit an equal mixture of eugenol and isogenol giving them strong scents [PMID 18208524] and in Petunia the flowers emit more isoeugenol and small amounts of eugenol having odor similar to freshly cut herbs. The emission of these scent volatiles are diurnal in Petunia, the maximum being at midnight [PMID 17241449].
